A KEGG organism pathway
Organism: Maioricimonas rarisocia (Prokaryotes > Bacteria > Planctomycetota > Maioricimonas)
Genes are placed on KEGG's reference pathway by orthology. The organism may not use every step.

[Reaction sequence 1 (genes listed for only part of it)]
Step 1: Tetrahydrofolate <=> 5,10-Methylenetetrahydrofolate. 5,10-Methylenetetrahydrofolate + Glycine + H2O <=> Tetrahydrofolate + L-Serine (R00945, EC 2.1.2.1). Catalysed by glycine hydroxymethyltransferase: glyA (Mal4_09180).
Step 2: 5,10-Methylenetetrahydrofolate <=> 5,10-Methenyltetrahydrofolate. 5,10-Methylenetetrahydrofolate + NADP+ <=> 5,10-Methenyltetrahydrofolate + NADPH (R01220, EC 1.5.1.5). Catalysed by methylenetetrahydrofolate/methylenetetrahydromethanopterin dehydrogenase (NADP+): mtdA (Mal4_08500); methylenetetrahydrofolate dehydrogenase (NADP+) / methenyltetrahydrofolate cyclohydrolase: folD (Mal4_35870).
Step 3: 5,10-Methenyltetrahydrofolate <=> 10-Formyltetrahydrofolate. 5,10-Methenyltetrahydrofolate + H2O <=> 10-Formyltetrahydrofolate + H+ (R01655, EC 3.5.4.9). Catalysed by methylenetetrahydrofolate dehydrogenase (NADP+) / methenyltetrahydrofolate cyclohydrolase: folD.
Step 4: 10-Formyltetrahydrofolate <=> Tetrahydrofolate. Reaction R00943. No gene is listed for this step.

[Reaction sequence 2 (genes listed for only part of it)]
Step 1: L-Methionine => S-Adenosyl-L-methionine. Orthophosphate + Diphosphate + S-Adenosyl-L-methionine <=> ATP + L-Methionine + H2O (R00177, EC 2.5.1.6). Catalysed by S-adenosylmethionine synthetase: metK (Mal4_58120).
Step 2: S-Adenosyl-L-methionine => S-Adenosyl-L-homocysteine. Reaction R04858. No gene is listed for this step.
Step 3: S-Adenosyl-L-homocysteine => L-Homocysteine. S-Adenosyl-L-homocysteine + H2O <=> Adenosine + L-Homocysteine (R00192, EC 3.13.2.1). Catalysed by adenosylhomocysteinase: Mal4_51130.
Step 4: L-Serine + L-Homocysteine => L-Cystathionine. Reaction R01290. No gene is listed for this step.

[Further reactions]
  5-Methyltetrahydrofolate <=> Tetrahydrofolate. 5-Methyltetrahydrofolate + L-Homocysteine <=> Tetrahydrofolate + L-Methionine (R00946, EC 2.1.1.13). Catalysed by 5-methyltetrahydrofolate--homocysteine methyltransferase: metH (Mal4_51150).
  Tetrahydrofolate <=> 5,10-Methylenetetrahydrofolate. [Protein]-S8-aminomethyldihydrolipoyllysine + Tetrahydrofolate <=> Dihydrolipoylprotein + 5,10-Methylenetetrahydrofolate + Ammonia (R04125, EC 2.1.2.10). Catalysed by glycine cleavage system T protein (aminomethyltransferase): gcvT_2 (Mal4_42540).
  5,10-Methylenetetrahydrofolate <=> Tetrahydrofolate. 5,10-Methylenetetrahydrofolate + dUMP + NADPH + H+ <=> Tetrahydrofolate + dTMP + NADP+ (R06613, EC 2.1.1.148). Catalysed by thymidylate synthase (FAD): thyX (Mal4_25740).
  5,10-Methylenetetrahydrofolate => 5-Methyltetrahydrofolate. 5-Methyltetrahydrofolate + NAD+ <=> 5,10-Methylenetetrahydrofolate + NADH + H+ (R07168, EC 1.5.1.54). Catalysed by methylenetetrahydrofolate reductase (NADH): metF (Mal4_51140).
  5,10-Methenyltetrahydrofolate => Folinic acid. Folinic acid <=> 5,10-Methenyltetrahydrofolate + H2O (R02300, EC 2.1.2.10). Catalysed by glycine cleavage system T protein (aminomethyltransferase): gcvT_2.
  Folinic acid => 5,10-Methenyltetrahydrofolate. ATP + Folinic acid + H+ <=> ADP + Orthophosphate + 5,10-Methenyltetrahydrofolate (R02301, EC 6.3.3.2). Catalysed by 5-formyltetrahydrofolate cyclo-ligase: Mal4_53650.
  5,10-Methenyltetrahydrofolate => Tetrahydrofolate. 5'-Phosphoribosylglycinamide + 5,10-Methenyltetrahydrofolate + H2O <=> 5'-Phosphoribosyl-N-formylglycinamide + Tetrahydrofolate (R04326, EC 2.1.2.2). Catalysed by phosphoribosylglycinamide formyltransferase 1: purN (Mal4_37710).
  10-Formyltetrahydrofolate => Tetrahydrofolate. 10-Formyltetrahydrofolate + H2O <=> Formate + Tetrahydrofolate (R00944, EC 3.5.1.10). Catalysed by formyltetrahydrofolate deformylase: purU (Mal4_43350).
  10-Formyltetrahydrofolate <=> Tetrahydrofolate. 10-Formyltetrahydrofolate + 5'-Phosphoribosylglycinamide <=> Tetrahydrofolate + 5'-Phosphoribosyl-N-formylglycinamide (R04325, EC 2.1.2.2). Catalysed by phosphoribosylglycinamide formyltransferase 1: purN.
  10-Formyltetrahydrofolate <=> Tetrahydrofolate. 10-Formyltetrahydrofolate + 1-(5'-Phosphoribosyl)-5-amino-4-imidazolecarboxamide <=> Tetrahydrofolate + 1-(5'-Phosphoribosyl)-5-formamido-4-imidazolecarboxamide (R04560, EC 2.1.2.3). Catalysed by phosphoribosylaminoimidazolecarboxamide formyltransferase / IMP cyclohydrolase: purH (Mal4_42870).

[Other genes on the map]
  gcvPA (Mal4_30090): putative glycine dehydrogenase (decarboxylating) subunit 1 [K00282; EC 1.4.4.2]
  gcvPB (Mal4_30080): putative glycine dehydrogenase (decarboxylating) subunit 2 [K00283; EC 1.4.4.2]
  lpd3 (Mal4_26920): Dihydrolipoyl dehydrogenase 3 [K00382; EC 1.8.1.4]
  lpdA (Mal4_41210): Dihydrolipoyl dehydrogenase [K00382; EC 1.8.1.4]
  gcvH_1 (Mal4_16190): Glycine cleavage system H protein [K02437]
  gcvH_2 (Mal4_30100): Glycine cleavage system H protein [K02437]

The pathway described above: One carbon pool by folate - Maioricimonas rarisocia
KEGG pathway mri00670
Class: Metabolism > Metabolism of cofactors and vitamins

[Modules complete in this genome]
  Glycine cleavage system (M00621)
